Valine, leucine and isoleucine biosynthesis - Brachyspira hampsonii
KEGG pathway bhp00290
Organism: Brachyspira hampsonii (Prokaryotes > Bacteria > Spirochaetota > Brachyspira)
Projected from a reference pathway through KEGG orthologs, so not all of it need apply to this organism.
Class: Metabolism > Amino acid metabolism

Leucine biosynthesis, 2-oxoisovalerate => 2-oxoisocaproate (module M00432, complete in this genome):
1) 3-Methyl-2-oxobutanoic acid + Acetyl-CoA => alpha-Isopropylmalate. alpha-Isopropylmalate + CoA <=> Acetyl-CoA + 3-Methyl-2-oxobutanoic acid + H2O (R01213, EC 2.3.3.13). Catalysed by 2-isopropylmalate synthase: BHAMNSH16_03280.
2) alpha-Isopropylmalate <=> (2R,3S)-3-Isopropylmalate. alpha-Isopropylmalate <=> 2-Isopropylmaleate + H2O (R03968, EC 4.2.1.33). Catalysed by 3-isopropylmalate/(R)-2-methylmalate dehydratase large subunit: BHAMNSH16_03275; 3-isopropylmalate/(R)-2-methylmalate dehydratase small subunit: BHAMNSH16_03270. Then: (2R,3S)-3-Isopropylmalate <=> 2-Isopropylmaleate + H2O (R04001, EC 4.2.1.33). Catalysed by 3-isopropylmalate/(R)-2-methylmalate dehydratase large subunit: BHAMNSH16_03275; 3-isopropylmalate/(R)-2-methylmalate dehydratase small subunit: BHAMNSH16_03270.
3) (2R,3S)-3-Isopropylmalate => 4-Methyl-2-oxopentanoate. (2R,3S)-3-Isopropylmalate + NAD+ <=> (2S)-2-Isopropyl-3-oxosuccinate + NADH + H+ (R04426, EC 1.1.1.85). Catalysed by 3-isopropylmalate dehydrogenase: BHAMNSH16_03265. Then: 4-Methyl-2-oxopentanoate + CO2 <=> (2S)-2-Isopropyl-3-oxosuccinate (R01652). Non-enzymatic.

Valine/isoleucine biosynthesis, pyruvate => valine / 2-oxobutanoate => isoleucine (module M00019, partly present):
1) Pyruvate => (S)-2-Acetolactate. (S)-2-Acetolactate + CO2 <=> 2 Pyruvate (R00226, EC 2.2.1.6). Catalysed by acetolactate synthase I/II/III large subunit: BHAMNSH16_03295; acetolactate synthase I/III small subunit: BHAMNSH16_03290.
2) (S)-2-Acetolactate <=> 3-Hydroxy-3-methyl-2-oxobutanoic acid (R05071, EC 1.1.1.86). Catalysed by ketol-acid reductoisomerase: BHAMNSH16_03285.
3) 3-Hydroxy-3-methyl-2-oxobutanoic acid <=> (R)-2,3-Dihydroxy-3-methylbutanoate. (R)-2,3-Dihydroxy-3-methylbutanoate + NADP+ <=> 3-Hydroxy-3-methyl-2-oxobutanoic acid + NADPH + H+ (R04440, EC 1.1.1.86). Catalysed by ketol-acid reductoisomerase: BHAMNSH16_03285.
  Alternative to steps 2-3: (S)-2-Acetolactate => (R)-2,3-Dihydroxy-3-methylbutanoate. (R)-2,3-Dihydroxy-3-methylbutanoate + NADP+ <=> (S)-2-Acetolactate + NADPH + H+ (R04439, EC 1.1.1.86). Catalysed by ketol-acid reductoisomerase: BHAMNSH16_03285.
4) (R)-2,3-Dihydroxy-3-methylbutanoate => 3-Methyl-2-oxobutanoic acid. (R)-2,3-Dihydroxy-3-methylbutanoate <=> 3-Methyl-2-oxobutanoic acid + H2O (R04441, EC 4.2.1.9). Catalysed by dihydroxy-acid dehydratase: BHAMNSH16_01450.
5) 3-Methyl-2-oxobutanoic acid => L-Valine. Reaction R01214. No gene is listed for this step.
6) New starting compound: 2-Oxobutanoate => (S)-2-Aceto-2-hydroxybutanoate. Pyruvate + 2-Oxobutanoate <=> (S)-2-Aceto-2-hydroxybutanoate + CO2 (R08648, EC 2.2.1.6). Catalysed by acetolactate synthase I/II/III large subunit: BHAMNSH16_03295; acetolactate synthase I/III small subunit: BHAMNSH16_03290.
7) (S)-2-Aceto-2-hydroxybutanoate <=> (R)-3-Hydroxy-3-methyl-2-oxopentanoate (R05069, EC 1.1.1.86). Catalysed by ketol-acid reductoisomerase: BHAMNSH16_03285.
8) (R)-3-Hydroxy-3-methyl-2-oxopentanoate <=> (R)-2,3-Dihydroxy-3-methylpentanoate. (R)-2,3-Dihydroxy-3-methylpentanoate + NADP+ <=> (R)-3-Hydroxy-3-methyl-2-oxopentanoate + NADPH + H+ (R05068, EC 1.1.1.86). Catalysed by ketol-acid reductoisomerase: BHAMNSH16_03285.
9) (R)-2,3-Dihydroxy-3-methylpentanoate => (S)-3-Methyl-2-oxopentanoic acid. (R)-2,3-Dihydroxy-3-methylpentanoate <=> (S)-3-Methyl-2-oxopentanoic acid + H2O (R05070, EC 4.2.1.9). Catalysed by dihydroxy-acid dehydratase: BHAMNSH16_01450.
10) (S)-3-Methyl-2-oxopentanoic acid => L-Isoleucine. Reaction R02199. No gene is listed for this step.

Isoleucine biosynthesis, pyruvate => 2-oxobutanoate (module M00535, partly present):
1) Pyruvate => (R)-2-Methylmalate. Reaction R07399. No gene is listed for this step.
2) (R)-2-Methylmalate => 2-Methylmaleate. (R)-2-Methylmalate <=> 2-Methylmaleate + H2O (R03896, EC 4.2.1.35). Catalysed by 3-isopropylmalate/(R)-2-methylmalate dehydratase large subunit: BHAMNSH16_03275; 3-isopropylmalate/(R)-2-methylmalate dehydratase small subunit: BHAMNSH16_03270.
3) 2-Methylmaleate => D-erythro-3-Methylmalate. 2-Methylmaleate + H2O <=> D-erythro-3-Methylmalate (R03898, EC 4.2.1.35). Catalysed by 3-isopropylmalate/(R)-2-methylmalate dehydratase large subunit: BHAMNSH16_03275; 3-isopropylmalate/(R)-2-methylmalate dehydratase small subunit: BHAMNSH16_03270.
4) D-erythro-3-Methylmalate => 2-Oxobutanoate. 2-Oxobutanoate + CO2 + NADH + H+ <=> D-erythro-3-Methylmalate + NAD+ (R00994, EC 1.1.1.85). Catalysed by 3-isopropylmalate dehydrogenase: BHAMNSH16_03265.

Modules complete in this genome:
  Leucine biosynthesis, 2-oxoisovalerate => 2-oxoisocaproate (M00432)
